# Cagra.1013s0062 targets

Organism: Capsella grandiflora
Source: PlantRegMap
Method: promoter motif matches that lie in conserved elements or pass the FunTFBS conservation filter

Targets with a functional binding site (FunTFBS) (241):
Cagra.1013s0028, Cagra.6845s0021, Cagra.6254s0009, Cagra.1725s0009, Cagra.3501s0167, Cagra.0796s0011, Cagra.1365s0052, Cagra.0846s0009, Cagra.5414s0019, Cagra.0686s0071, Cagra.0906s0026, Cagra.0605s0043, Cagra.2776s0006, Cagra.0596s0001, Cagra.0026s0073, Cagra.3517s0042, Cagra.0844s0049, Cagra.2117s0051, Cagra.3060s0002, Cagra.2481s0004, Cagra.0210s0003, Cagra.0562s0052, Cagra.1150s0027, Cagra.0605s0047, Cagra.7526s0029,
Cagra.13596s0005, Cagra.0133s0100, Cagra.0053s0014, Cagra.20943s0007, Cagra.2381s0003, Cagra.0897s0090, Cagra.1194s0033, Cagra.0712s0013, Cagra.1365s0107, Cagra.1383s0054, Cagra.6845s0045, Cagra.0846s0008, Cagra.7888s0009, Cagra.1642s0087, Cagra.8004s0002, Cagra.4497s0012, Cagra.2925s0001, Cagra.0568s0103, Cagra.2117s0050, Cagra.0268s0022, Cagra.9490s0006, Cagra.4395s0059, Cagra.2420s0016, Cagra.0608s0009, Cagra.1372s0013,
Cagra.6254s0008, Cagra.8372s0007, Cagra.0542s0035, Cagra.1725s0081, Cagra.1961s0029, Cagra.0686s0033, Cagra.1889s0003, Cagra.10304s0011, Cagra.0160s0006, Cagra.1361s0036, Cagra.0608s0014, Cagra.0686s0034, Cagra.0380s0008, Cagra.13424s0011, Cagra.0812s0030, Cagra.0342s0003, Cagra.1961s0013, Cagra.0334s0009, Cagra.5641s0031, Cagra.0342s0008, Cagra.0876s0023, Cagra.9785s0006, Cagra.0133s0049, Cagra.3745s0011, Cagra.0796s0010,
Cagra.16217s0001, Cagra.1549s0005, Cagra.0613s0008, Cagra.1671s0105, Cagra.4170s0002, Cagra.2179s0038, Cagra.0605s0045, Cagra.4243s0019, Cagra.1822s0074, Cagra.10175s0001, Cagra.4091s0026, Cagra.0824s0045, Cagra.0483s0011, Cagra.0612s0005, Cagra.0876s0027, Cagra.18243s0001, Cagra.4894s0004, Cagra.3527s0050, Cagra.2240s0021, Cagra.1211s0017, Cagra.0664s0001, Cagra.0812s0012, Cagra.3126s0020, Cagra.6321s0007, Cagra.1626s0036,
Cagra.0096s0073, Cagra.0690s0047, Cagra.4011s0001, Cagra.0998s0011, Cagra.1642s0006, Cagra.13424s0003, Cagra.0537s0024, Cagra.6034s0004, Cagra.1671s0312, Cagra.0736s0024, Cagra.3782s0015, Cagra.1268s0020, Cagra.0834s0011, Cagra.2489s0004, Cagra.6677s0007, Cagra.5414s0044, Cagra.1671s0051, Cagra.1671s0106, Cagra.2897s0008, Cagra.2179s0039, Cagra.1671s0244, Cagra.10304s0010, Cagra.2331s0002, Cagra.0612s0017, Cagra.3598s0005,
Cagra.0736s0008, Cagra.0888s0030, Cagra.1681s0042, Cagra.0133s0067, Cagra.1305s0012, Cagra.1508s0142, Cagra.1148s0010, Cagra.2968s0003, Cagra.0888s0031, Cagra.3166s0049, Cagra.0216s0045, Cagra.1636s0009, Cagra.23907s0012, Cagra.23907s0011, Cagra.0534s0016, Cagra.0736s0023, Cagra.2007s0013, Cagra.1629s0022, Cagra.0248s0025, Cagra.4909s0032, Cagra.1365s0051, Cagra.0891s0041, Cagra.0926s0071, Cagra.3745s0010, Cagra.1264s0013,
Cagra.5961s0001, Cagra.1714s0008, Cagra.0534s0027, Cagra.2117s0042, Cagra.8551s0006, Cagra.1561s0053, Cagra.10221s0015, Cagra.5647s0013, Cagra.1150s0013, Cagra.1561s0054, Cagra.7865s0015, Cagra.2381s0004, Cagra.0684s0035, Cagra.0133s0050, Cagra.4093s0019, Cagra.1595s0012, Cagra.3501s0012, Cagra.4326s0007, Cagra.0716s0071, Cagra.1535s0009, Cagra.1157s0032, Cagra.0268s0020, Cagra.6652s0001, Cagra.1725s0040, Cagra.0448s0005,
Cagra.4326s0006, Cagra.0288s0009, Cagra.0888s0019, Cagra.0925s0071, Cagra.2826s0007, Cagra.4329s0005, Cagra.0239s0022, Cagra.11216s0003, Cagra.0613s0009, Cagra.1822s0005, Cagra.2991s0009, Cagra.0133s0070, Cagra.9490s0014, Cagra.2231s0011, Cagra.1036s0072, Cagra.8367s0003, Cagra.0605s0044, Cagra.2438s0008, Cagra.1681s0028, Cagra.0352s0021, Cagra.8452s0001, Cagra.3501s0087, Cagra.1945s0004, Cagra.5249s0001, Cagra.1561s0046,
Cagra.2471s0039, Cagra.0084s0089, Cagra.3501s0110, Cagra.15036s0052, Cagra.3467s0009, Cagra.0316s0072, Cagra.6942s0028, Cagra.1383s0007, Cagra.4894s0020, Cagra.3501s0088, Cagra.1850s0039, Cagra.0005s0004, Cagra.0086s0045, Cagra.1100s0005, Cagra.13768s0013, Cagra.4553s0007, Cagra.8452s0002, Cagra.0993s0107, Cagra.2350s0040, Cagra.2350s0019, Cagra.0086s0057, Cagra.4395s0202, Cagra.0824s0125, Cagra.1961s0088, Cagra.0686s0072,
Cagra.1085s0015, Cagra.0537s0025, Cagra.3474s0007, Cagra.0824s0044, Cagra.0202s0041, Cagra.0698s0019, Cagra.2175s0001, Cagra.1517s0041, Cagra.1226s0092, Cagra.0086s0006, Cagra.15036s0058, Cagra.3501s0166, Cagra.0897s0082, Cagra.0578s0085, Cagra.7286s0006, Cagra.1361s0035

Targets with a motif in a conserved element (919):
Cagra.0003s0006, Cagra.2494s0016, Cagra.7393s0015, Cagra.0086s0062, Cagra.3373s0038, Cagra.1451s0010, Cagra.0050s0110, Cagra.1004s0009, Cagra.4396s0072, Cagra.2350s0068, Cagra.1264s0004, Cagra.3166s0027, Cagra.0456s0013, Cagra.0259s0005, Cagra.2515s0063, Cagra.2460s0048, Cagra.1961s0027, Cagra.1365s0012, Cagra.0664s0006, Cagra.1062s0031, Cagra.3641s0015, Cagra.21986s0006, Cagra.0062s0005, Cagra.2027s0005, Cagra.0605s0060,
Cagra.9217s0005, Cagra.1562s0034, Cagra.0084s0054, Cagra.9217s0016, Cagra.0568s0096, Cagra.1378s0010, Cagra.2098s0076, Cagra.3976s0003, Cagra.6942s0015, Cagra.0202s0003, Cagra.2179s0026, Cagra.1508s0103, Cagra.0402s0010, Cagra.0860s0011, Cagra.0277s0019, Cagra.1131s0006, Cagra.0133s0123, Cagra.2350s0090, Cagra.0891s0081, Cagra.2238s0025, Cagra.0562s0043, Cagra.3126s0022, Cagra.0288s0008, Cagra.2848s0063, Cagra.1033s0014,
Cagra.0787s0009, Cagra.1508s0120, Cagra.4396s0054, Cagra.0114s0022, Cagra.1655s0010, Cagra.1504s0070, Cagra.4031s0015, Cagra.9490s0007, Cagra.5641s0051, Cagra.1043s0012, Cagra.0917s0069, Cagra.0342s0010, Cagra.3126s0001, Cagra.1226s0045, Cagra.4456s0003, Cagra.5414s0049, Cagra.1013s0006, Cagra.2240s0009, Cagra.6624s0003, Cagra.1629s0028, Cagra.0562s0055, Cagra.0389s0001, Cagra.0154s0025, Cagra.0993s0077, Cagra.0380s0030,
Cagra.1365s0028, Cagra.0495s0061, Cagra.3527s0031, Cagra.1655s0044, Cagra.0062s0041, Cagra.10840s0003, Cagra.6942s0023, Cagra.0068s0010, Cagra.2897s0023, Cagra.1201s0002, Cagra.6692s0005, Cagra.0712s0024, Cagra.1517s0028, Cagra.1655s0056, Cagra.1504s0057, Cagra.0846s0013, Cagra.2098s0022, Cagra.8967s0011, Cagra.0562s0001, Cagra.6942s0044, Cagra.0629s0014, Cagra.0608s0003, Cagra.0605s0068, Cagra.0380s0042, Cagra.6400s0007,
Cagra.0487s0016, Cagra.0570s0042, Cagra.0154s0017, Cagra.3501s0138, Cagra.0891s0095, Cagra.3262s0002, Cagra.1953s0003, Cagra.3706s0022, Cagra.4091s0022, Cagra.2622s0001, Cagra.0751s0023, Cagra.0812s0002, Cagra.2306s0018, Cagra.1671s0202, Cagra.2418s0024, Cagra.3217s0013, Cagra.12076s0002, Cagra.5323s0008, Cagra.1062s0025, Cagra.0495s0044, Cagra.2306s0007, Cagra.5070s0022, Cagra.3631s0011, Cagra.2771s0001, Cagra.0316s0075,
Cagra.25917s0014, Cagra.2369s0003, Cagra.2961s0022, Cagra.7055s0010, Cagra.13768s0014, Cagra.0179s0044, Cagra.0380s0007, Cagra.0917s0055, Cagra.1561s0029, Cagra.4553s0020, Cagra.2641s0011, Cagra.6133s0030, Cagra.0159s0001, Cagra.4031s0044, Cagra.0946s0032, Cagra.2098s0028, Cagra.0434s0034, Cagra.0487s0015, Cagra.0456s0004, Cagra.8996s0004, Cagra.4399s0010, Cagra.0568s0223, Cagra.3793s0015, Cagra.0003s0009, Cagra.12804s0004,
Cagra.13726s0002, Cagra.2848s0088, Cagra.3517s0022, Cagra.5476s0007, Cagra.2350s0081, Cagra.11598s0009, Cagra.1664s0001, Cagra.1043s0017, Cagra.0228s0008, Cagra.1383s0036, Cagra.0380s0027, Cagra.8632s0012, Cagra.2515s0048, Cagra.1398s0029, Cagra.0891s0042, Cagra.1838s0042, Cagra.1211s0005, Cagra.0134s0016, Cagra.0179s0041, Cagra.0664s0084, Cagra.0605s0109, Cagra.4243s0005, Cagra.2438s0031, Cagra.2306s0006, Cagra.10427s0001,
Cagra.3527s0035, Cagra.2524s0004, Cagra.0701s0025, Cagra.1456s0004, Cagra.13611s0003, Cagra.0664s0018, Cagra.0567s0003, Cagra.0050s0116, Cagra.0846s0012, Cagra.1361s0056, Cagra.1671s0252, Cagra.2281s0004, Cagra.1225s0079, Cagra.0664s0069, Cagra.0380s0010, Cagra.0147s0012, Cagra.1671s0251, Cagra.11546s0004, Cagra.2515s0074, Cagra.1752s0002, Cagra.4195s0005, Cagra.0255s0024, Cagra.6414s0003, Cagra.0876s0039, Cagra.1891s0027,
Cagra.3691s0001, Cagra.1317s0048, Cagra.6767s0002, Cagra.0706s0010, Cagra.0799s0005, Cagra.0202s0007, Cagra.0542s0044, Cagra.2438s0030, Cagra.4195s0007, Cagra.2238s0055, Cagra.0568s0112, Cagra.1655s0024, Cagra.16435s0016, Cagra.7242s0007, Cagra.0133s0022, Cagra.0860s0024, Cagra.0684s0002, Cagra.3648s0001, Cagra.1671s0166, Cagra.2564s0012, Cagra.15822s0009, Cagra.0244s0007, Cagra.4894s0019, Cagra.3706s0023, Cagra.7234s0004,
Cagra.3467s0001, Cagra.4610s0006, Cagra.1561s0018, Cagra.3501s0099, Cagra.0594s0014, Cagra.4553s0022, Cagra.6845s0077, Cagra.1365s0050, Cagra.0993s0034, Cagra.3598s0008, Cagra.0666s0010, Cagra.2027s0002, Cagra.0487s0021, Cagra.3706s0004, Cagra.2636s0012, Cagra.0993s0083, Cagra.0578s0036, Cagra.4395s0099, Cagra.7974s0002, Cagra.0666s0017, Cagra.4243s0014, Cagra.3346s0009, Cagra.0068s0005, Cagra.0926s0009, Cagra.8563s0002,
Cagra.0495s0064, Cagra.0228s0011, Cagra.1742s0048, Cagra.0952s0001, Cagra.2240s0023, Cagra.1655s0025, Cagra.3325s0009, Cagra.1365s0011, Cagra.0612s0069, Cagra.1305s0022, Cagra.1725s0076, Cagra.22847s0002, Cagra.1822s0041, Cagra.1725s0054, Cagra.2374s0070, Cagra.11598s0007, Cagra.4006s0019, Cagra.1517s0004, Cagra.0799s0004, Cagra.1195s0017, Cagra.0666s0012, Cagra.0154s0027, Cagra.3418s0004, Cagra.3138s0002, Cagra.5742s0009,
Cagra.4909s0001, Cagra.2281s0005, Cagra.1742s0030, Cagra.2692s0024, Cagra.0897s0015, Cagra.1659s0004, Cagra.0917s0075, Cagra.1136s0012, Cagra.2848s0041, Cagra.1036s0070, Cagra.0202s0037, Cagra.3125s0009, Cagra.2346s0024, Cagra.10726s0013, Cagra.0418s0023, Cagra.0993s0007, Cagra.1508s0052, Cagra.3598s0011, Cagra.4093s0013, Cagra.5575s0005, Cagra.4849s0015, Cagra.1097s0008, Cagra.1508s0108, Cagra.10221s0002, Cagra.0007s0068,
Cagra.5118s0033, Cagra.1085s0057, Cagra.3126s0017, Cagra.1202s0009, Cagra.1742s0004, Cagra.12686s0005, Cagra.0342s0038, Cagra.0569s0016, Cagra.0568s0224, Cagra.2515s0056, Cagra.3356s0059, Cagra.1671s0025, Cagra.0578s0012, Cagra.3467s0005, Cagra.7865s0011, Cagra.0338s0025, Cagra.0568s0002, Cagra.5249s0004, Cagra.1671s0049, Cagra.0568s0159, Cagra.1226s0059, Cagra.0568s0077, Cagra.2460s0050, Cagra.3517s0052, Cagra.3598s0010,
Cagra.0050s0010, Cagra.4237s0018, Cagra.0110s0013, Cagra.2519s0027, Cagra.20869s0004, Cagra.0943s0005, Cagra.0993s0014, Cagra.15036s0042, Cagra.3418s0006, Cagra.6254s0033, Cagra.2897s0024, Cagra.2453s0017, Cagra.0664s0025, Cagra.0612s0084, Cagra.1681s0041, Cagra.3373s0043, Cagra.1696s0031, Cagra.5996s0002, Cagra.6943s0013, Cagra.1365s0113, Cagra.2440s0002, Cagra.0612s0024, Cagra.1744s0010, Cagra.15822s0001, Cagra.1681s0022,
Cagra.0860s0023, Cagra.2625s0005, Cagra.0946s0025, Cagra.0952s0008, Cagra.1961s0082, Cagra.1960s0008, Cagra.2516s0012, Cagra.4091s0014, Cagra.0596s0019, Cagra.15822s0010, Cagra.0450s0015, Cagra.0096s0089, Cagra.1777s0008, Cagra.7865s0023, Cagra.2346s0010, Cagra.6263s0010, Cagra.5961s0003, Cagra.2776s0004, Cagra.1225s0025, Cagra.13389s0013, Cagra.3957s0012, Cagra.1062s0042, Cagra.0228s0016, Cagra.0686s0030, Cagra.1671s0034,
Cagra.1361s0067, Cagra.0026s0028, Cagra.0205s0002, Cagra.1637s0004, Cagra.16111s0001, Cagra.9070s0001, Cagra.2418s0030, Cagra.3285s0006, Cagra.4093s0017, Cagra.0551s0064, Cagra.1365s0001, Cagra.2584s0003, Cagra.0255s0035, Cagra.0430s0015, Cagra.2350s0086, Cagra.0248s0024, Cagra.4006s0012, Cagra.0114s0056, Cagra.0133s0017, Cagra.0917s0016, Cagra.0228s0034, Cagra.5641s0046, Cagra.0114s0011, Cagra.1671s0307, Cagra.3514s0004,
Cagra.9616s0001, Cagra.1744s0014, Cagra.0891s0019, Cagra.2129s0001, Cagra.1637s0003, Cagra.3519s0022, Cagra.3519s0032, Cagra.0570s0014, Cagra.0007s0063, Cagra.0114s0028, Cagra.0664s0019, Cagra.1085s0025, Cagra.3823s0020, Cagra.0897s0016, Cagra.0799s0025, Cagra.25917s0002, Cagra.1671s0286, Cagra.0701s0016, Cagra.0799s0094, Cagra.0349s0001, Cagra.0917s0070, Cagra.3356s0002, Cagra.26283s0001, Cagra.0802s0002, Cagra.3501s0071,
Cagra.3517s0039, Cagra.1671s0203, Cagra.1136s0013, Cagra.0084s0001, Cagra.6254s0012, Cagra.3166s0011, Cagra.0090s0027, Cagra.0342s0051, Cagra.1884s0012, Cagra.1508s0025, Cagra.1399s0010, Cagra.1508s0078, Cagra.0338s0017, Cagra.3418s0005, Cagra.0568s0097, Cagra.5414s0024, Cagra.0380s0056, Cagra.1078s0018, Cagra.9568s0001, Cagra.1961s0001, Cagra.1365s0093, Cagra.0096s0090, Cagra.1772s0013, Cagra.0542s0058, Cagra.0026s0001,
Cagra.0716s0019, Cagra.3954s0020, Cagra.0483s0069, Cagra.5588s0003, Cagra.0193s0004, Cagra.2515s0062, Cagra.0062s0010, Cagra.5742s0007, Cagra.0698s0010, Cagra.0884s0002, Cagra.11598s0006, Cagra.1361s0009, Cagra.0239s0051, Cagra.1838s0043, Cagra.2524s0003, Cagra.12076s0011, Cagra.0062s0040, Cagra.1255s0005, Cagra.10304s0005, Cagra.0666s0019, Cagra.0084s0088, Cagra.1194s0009, Cagra.0917s0050, Cagra.0666s0013, Cagra.5118s0034,
Cagra.0799s0080, Cagra.2519s0018, Cagra.0090s0023, Cagra.0799s0095, Cagra.0454s0013, Cagra.4622s0005, Cagra.10188s0001, Cagra.2636s0007, Cagra.1262s0009, Cagra.0534s0052, Cagra.1945s0003, Cagra.6170s0013, Cagra.4845s0007, Cagra.6845s0076, Cagra.1968s0092, Cagra.9536s0002, Cagra.1393s0007, Cagra.0248s0110, Cagra.0578s0037, Cagra.15158s0002, Cagra.10840s0006, Cagra.7526s0020, Cagra.0483s0028, Cagra.1226s0001, Cagra.4237s0017,
Cagra.0824s0036, Cagra.0342s0017, Cagra.13574s0001, Cagra.8005s0022, Cagra.0805s0014, Cagra.1301s0004, Cagra.0569s0014, Cagra.2350s0070, Cagra.6160s0007, Cagra.1036s0040, Cagra.3514s0003, Cagra.0495s0065, Cagra.3418s0007, Cagra.10726s0018, Cagra.2098s0070, Cagra.0483s0012, Cagra.15822s0002, Cagra.2495s0029, Cagra.1642s0082, Cagra.10445s0012, Cagra.0605s0079, Cagra.0891s0043, Cagra.3373s0050, Cagra.2117s0065, Cagra.0084s0041,
Cagra.11220s0005, Cagra.3519s0033, Cagra.1671s0064, Cagra.0133s0068, Cagra.1504s0068, Cagra.4395s0044, Cagra.1961s0077, Cagra.2236s0004, Cagra.2175s0043, Cagra.0824s0023, Cagra.1216s0013, Cagra.2636s0008, Cagra.0193s0003, Cagra.0430s0011, Cagra.1725s0070, Cagra.0824s0076, Cagra.0844s0047, Cagra.21986s0008, Cagra.0897s0062, Cagra.1427s0004, Cagra.2306s0026, Cagra.0301s0016, Cagra.2519s0058, Cagra.0824s0015, Cagra.1365s0069,
Cagra.0926s0041, Cagra.1961s0093, Cagra.4396s0053, Cagra.2151s0007, Cagra.1508s0057, Cagra.1398s0008, Cagra.1062s0023, Cagra.2515s0052, Cagra.6777s0011, Cagra.17899s0006, Cagra.0483s0078, Cagra.1517s0033, Cagra.0993s0084, Cagra.0917s0019, Cagra.1670s0024, Cagra.0268s0024, Cagra.0612s0070, Cagra.6420s0002, Cagra.3356s0046, Cagra.2240s0018, Cagra.0906s0023, Cagra.4082s0031, Cagra.2471s0038, Cagra.1157s0011, Cagra.0664s0083,
Cagra.3528s0019, Cagra.2261s0012, Cagra.4395s0171, Cagra.3138s0013, Cagra.1642s0041, Cagra.0812s0025, Cagra.18223s0002, Cagra.0050s0009, Cagra.0917s0017, Cagra.2117s0009, Cagra.13389s0005, Cagra.0897s0093, Cagra.1629s0021, Cagra.9566s0006, Cagra.2197s0024, Cagra.0534s0047, Cagra.1202s0001, Cagra.1225s0110, Cagra.4395s0213, Cagra.4456s0008, Cagra.8164s0004, Cagra.0228s0010, Cagra.6942s0001, Cagra.0402s0038, Cagra.0342s0005,
Cagra.4237s0016, Cagra.0288s0004, Cagra.16630s0004, Cagra.0094s0021, Cagra.2848s0020, Cagra.1194s0037, Cagra.0807s0005, Cagra.0483s0071, Cagra.6133s0025, Cagra.0925s0064, Cagra.21096s0001, Cagra.20893s0007, Cagra.9128s0003, Cagra.0698s0029, Cagra.0926s0024, Cagra.0712s0005, Cagra.5961s0006, Cagra.6170s0005, Cagra.6845s0061, Cagra.16943s0002, Cagra.0434s0037, Cagra.0684s0012, Cagra.0205s0001, Cagra.0891s0018, Cagra.1131s0005,
Cagra.3598s0018, Cagra.0897s0022, Cagra.2418s0032, Cagra.6263s0007, Cagra.24395s0002, Cagra.0664s0077, Cagra.2129s0013, Cagra.0716s0022, Cagra.3517s0040, Cagra.0402s0009, Cagra.1074s0002, Cagra.4006s0037, Cagra.2117s0027, Cagra.8563s0001, Cagra.3598s0007, Cagra.2281s0034, Cagra.0402s0078, Cagra.16771s0003, Cagra.4395s0027, Cagra.6942s0022, Cagra.0026s0027, Cagra.1757s0017, Cagra.0909s0004, Cagra.2692s0026, Cagra.9017s0005,
Cagra.6054s0003, Cagra.1365s0010, Cagra.1658s0007, Cagra.5059s0002, Cagra.1383s0037, Cagra.0959s0008, Cagra.0448s0009, Cagra.2145s0002, Cagra.0483s0065, Cagra.1194s0074, Cagra.0605s0080, Cagra.1393s0001, Cagra.1508s0136, Cagra.0114s0069, Cagra.3784s0003, Cagra.0551s0009, Cagra.1535s0008, Cagra.2991s0029, Cagra.4006s0020, Cagra.0084s0087, Cagra.6254s0003, Cagra.0605s0107, Cagra.0210s0006, Cagra.1383s0019, Cagra.4395s0175,
Cagra.0248s0119, Cagra.5641s0011, Cagra.2350s0032, Cagra.1961s0012, Cagra.1398s0045, Cagra.1226s0060, Cagra.1398s0007, Cagra.0568s0005, Cagra.0056s0004, Cagra.0056s0003, Cagra.1393s0002, Cagra.0645s0015, Cagra.0682s0001, Cagra.6164s0002, Cagra.5650s0018, Cagra.0906s0015, Cagra.0666s0042, Cagra.1189s0029, Cagra.1629s0063, Cagra.0612s0083, Cagra.1398s0030, Cagra.8874s0009, Cagra.2240s0047, Cagra.0926s0050, Cagra.0542s0010,
Cagra.0402s0071, Cagra.0664s0026, Cagra.0605s0059, Cagra.1157s0029, Cagra.2925s0003, Cagra.1013s0049, Cagra.2240s0022, Cagra.2346s0005, Cagra.4003s0007, Cagra.1695s0001, Cagra.8874s0008, Cagra.0495s0028, Cagra.1681s0034, Cagra.1398s0006, Cagra.0551s0010, Cagra.0876s0007, Cagra.0056s0026, Cagra.0698s0022, Cagra.4395s0165, Cagra.0133s0091, Cagra.25917s0003, Cagra.3519s0023, Cagra.0562s0040, Cagra.0434s0053, Cagra.1508s0091,
Cagra.2471s0020, Cagra.3501s0026, Cagra.3181s0012, Cagra.1508s0079, Cagra.0248s0041, Cagra.0686s0075, Cagra.0381s0004, Cagra.0259s0013, Cagra.10221s0024, Cagra.2951s0001, Cagra.0096s0024, Cagra.0917s0038, Cagra.0026s0054, Cagra.4669s0003, Cagra.6845s0053, Cagra.2252s0010, Cagra.6692s0006, Cagra.1968s0057, Cagra.0568s0116, Cagra.4686s0008, Cagra.1626s0057, Cagra.1225s0014, Cagra.2315s0005, Cagra.5641s0045, Cagra.0342s0011,
Cagra.3132s0012, Cagra.1131s0016, Cagra.1504s0069, Cagra.1822s0018, Cagra.1517s0029, Cagra.0050s0027, Cagra.6414s0002, Cagra.0288s0007, Cagra.0086s0033, Cagra.6254s0025, Cagra.5770s0008, Cagra.1725s0059, Cagra.0096s0080, Cagra.0096s0062, Cagra.0926s0063, Cagra.2471s0054, Cagra.0712s0018, Cagra.1013s0001, Cagra.0612s0018, Cagra.0007s0018, Cagra.2641s0008, Cagra.1508s0090, Cagra.1968s0128, Cagra.4923s0007, Cagra.0450s0021,
Cagra.3631s0010, Cagra.8024s0008, Cagra.4273s0012, Cagra.9801s0010, Cagra.1033s0013, Cagra.2641s0018, Cagra.6133s0021, Cagra.4395s0212, Cagra.0248s0033, Cagra.0569s0015, Cagra.0430s0018, Cagra.1681s0013, Cagra.6624s0028, Cagra.0434s0052, Cagra.6254s0013, Cagra.2418s0019, Cagra.13578s0001, Cagra.0288s0006, Cagra.1968s0116, Cagra.9501s0009, Cagra.1561s0004, Cagra.2418s0018, Cagra.0686s0054, Cagra.0891s0079, Cagra.2515s0057,
Cagra.2306s0031, Cagra.0878s0004, Cagra.1517s0034, Cagra.1772s0017, Cagra.1504s0022, Cagra.16111s0010, Cagra.1194s0062, Cagra.1642s0034, Cagra.2991s0011, Cagra.2248s0017, Cagra.3517s0004, Cagra.1671s0299, Cagra.2564s0013, Cagra.0050s0115, Cagra.0068s0011, Cagra.2315s0006, Cagra.0628s0005, Cagra.2776s0005, Cagra.2519s0055, Cagra.0612s0088, Cagra.2145s0001, Cagra.3823s0019, Cagra.0026s0058, Cagra.0613s0003, Cagra.0147s0010,
Cagra.1225s0096, Cagra.1504s0047, Cagra.0239s0025, Cagra.0380s0055, Cagra.1508s0051, Cagra.1642s0085, Cagra.3373s0053, Cagra.2515s0053, Cagra.0316s0064, Cagra.4714s0005, Cagra.0891s0082, Cagra.1629s0059, Cagra.19171s0001, Cagra.0891s0015, Cagra.1393s0003, Cagra.0483s0064, Cagra.0698s0009, Cagra.5641s0006, Cagra.2519s0041, Cagra.6206s0001, Cagra.0551s0060, Cagra.2174s0001, Cagra.0534s0048, Cagra.0007s0036, Cagra.4845s0009,
Cagra.0712s0001, Cagra.1398s0010, Cagra.0316s0069, Cagra.2098s0071, Cagra.4396s0071, Cagra.0993s0006, Cagra.0686s0076, Cagra.0096s0034, Cagra.2026s0020, Cagra.1504s0067, Cagra.14151s0006, Cagra.3356s0047, Cagra.5742s0017, Cagra.1561s0003, Cagra.8005s0003, Cagra.21650s0004, Cagra.4694s0004, Cagra.1036s0004, Cagra.6034s0002, Cagra.2179s0040, Cagra.0007s0020, Cagra.3598s0017, Cagra.3517s0013, Cagra.0712s0019, Cagra.3356s0001,
Cagra.0578s0002, Cagra.2026s0019, Cagra.4031s0036, Cagra.0133s0058, Cagra.6133s0026, Cagra.0248s0118, Cagra.0434s0040, Cagra.1995s0008, Cagra.0239s0052, Cagra.3501s0067, Cagra.4395s0169, Cagra.0495s0039, Cagra.0643s0001, Cagra.0248s0073, Cagra.1968s0154, Cagra.2383s0010, Cagra.1085s0024, Cagra.0691s0003, Cagra.7234s0003, Cagra.1225s0032, Cagra.0026s0047, Cagra.0483s0066, Cagra.1062s0047, Cagra.0083s0005, Cagra.0914s0001,
Cagra.4894s0008, Cagra.5222s0005, Cagra.9017s0004, Cagra.0605s0106, Cagra.1078s0020, Cagra.6160s0040, Cagra.5118s0017, Cagra.0844s0029, Cagra.11220s0004, Cagra.3501s0010, Cagra.0255s0010, Cagra.5013s0009, Cagra.6034s0001, Cagra.1822s0006, Cagra.0807s0029, Cagra.1597s0019, Cagra.1655s0011, Cagra.1671s0112, Cagra.2515s0033
